Trehalose biosynthesis in Proteiniphilum saccharofermentans

Class: Glycan biosynthesis. Proteins placed by automatic annotation (unreviewed entries).

Member: alpha,alpha-trehalose-phosphate synthase (UDP-forming) (EC 2.4.1.15). Genes: PSM36_0553 (A0A1R3SSR5)
  D-glucose 6-phosphate + UDP-alpha-D-glucose = alpha,alpha-trehalose 6-phosphate + UDP + H(+) [RHEA:18889]
